bHLH104 targets
Arabidopsis thaliana, PlantRegMap

Transcription factor gene: AT4G14410
Family: bHLH
Product: basic helix-loop-helix (bHLH) DNA-binding superfamily protein
Method: promoter scan with the factor's binding motif, no further support

Genes with the motif in their promoter (195):
ABA3, AGL53, APPR6, APT1, APX3, AQI, ARL2, AT1G02210, AT1G03070, AT1G04900, AT1G05030, AT1G07080, AT1G09665, AT1G16650, AT1G18210, AT1G18310, AT1G18320, AT1G19650, AT1G21940, AT1G22270, AT1G27000, AT1G31950, AT1G34792, AT1G34860, AT1G34910,
AT1G35035, AT1G35040, AT1G35430, AT1G48430, AT1G48440, AT1G49330, AT1G50220, AT1G50440, AT1G52430, AT1G56710, AT1G62780, AT1G67020, AT1G76994, AT1G77060, AT1G77370, AT1G77815, AT2G06555, AT2G06908, AT2G16200, AT2G16245, AT2G18780, AT2G21570, AT2G22900, AT2G24370, AT2G24380,
AT2G24390, AT2G29605, AT2G32020, AT2G34224, AT2G34230, AT2G34240, AT2G35220, AT2G39240, AT2G41312, AT2G43018, AT2G44660, AT2G45290, AT2G45610, AT2G46290, AT2G46300, AT2G47780, AT3G02100, AT3G03590, AT3G05700, AT3G09500, AT3G10510, AT3G11450, AT3G11770, AT3G12210, AT3G12502,
AT3G14870, AT3G18120, AT3G21320, AT3G22230, AT3G30160, AT3G42150, AT3G48230, AT3G49270, AT3G49480, AT3G53170, AT3G54440, AT3G55900, AT3G55910, AT3G57590, AT3G59020, AT3G62940, AT4G00030, AT4G02005, AT4G02425, AT4G02900, AT4G05470, AT4G17200, AT4G17453, AT4G18815, AT4G18920,
AT4G21020, AT4G23820, AT4G23840, AT4G25020, AT4G30872, AT4G36600, AT4G37220, AT5G01300, AT5G01440, AT5G02660, AT5G02860, AT5G07760, AT5G08510, AT5G15560, AT5G16410, AT5G16420, AT5G17650, AT5G18910, AT5G18920, AT5G24155, AT5G25990, AT5G26970, AT5G27238, AT5G28821, AT5G38960,
AT5G41830, AT5G42290, AT5G47550, AT5G48385, AT5G48775, AT5G55640, AT5G61910, AT5G61920, AT5G64710, AT5G66780, ATCHR12, ATK1, bHLH38, BUB3.1, CHX3, CPA, CRK41, CYP81D3, DAR7, DWF5, EMB1025, FPS2, FRO3, GFAT, GRF8,
GUT2, HB26, ISA1, KINESIN-12B, LBD4, LBD41, MAPKKK16, MCC1, MES8, MKK10, MYB0, MYB34, NHX3, NodGS, PAO2, PDLP4, PGL5, PLDEPSILON, PLL4, PP2-B15, PRA7, PRF3, PSBQA, PTAC17, RGP2,
RPT1A, SARA1A, SDE3, SDG11, SDH2-3, SDN2, SDR5, SPL12, SR34b, SSP4b, SUC5, SYP43, TRM6, TRZ1, TXND9, U3B, UGT85A3, UGT85A5, VIM5, ZYP1a
